Organism: Mediterraneibacter gnavus CC55_001C. Proteins placed by automatic annotation (unreviewed entries).

Sub-pathway: ppGpp from GTP
Step 1 of 2: GTP diphosphokinase (EC 2.7.6.5). Genes: HMPREF1201_02770 (A0A829NHY2)
  GTP + ATP = guanosine 3'-diphosphate 5'-triphosphate + AMP [RHEA:22088]

Not placed at a step:
Other members. Genes: HMPREF1201_02275 (A0A829NH60), HMPREF1201_01229 (A0A829NPC8)

Pathway: ppGpp biosynthesis (purine metabolism) in Mediterraneibacter gnavus CC55_001C.
